Organism: Salibacterium qingdaonense. Proteins placed by automatic annotation (unreviewed entries).

Sub-pathway: AMP from ADP
Step 1 of 1: adenylate kinase (EC 2.7.4.3). Genes: adk (SAMN04488054_12437, A0A1I4PAU9)
  AMP + ATP = 2 ADP [RHEA:12973]

Sub-pathway: AMP from adenine
Step 1 of 1: adenine phosphoribosyltransferase (EC 2.4.2.7). Genes: apt (SAMN04488054_103101, A0A1I4JDG9)
  AMP + diphosphate = 5-phospho-alpha-D-ribose 1-diphosphate + adenine [RHEA:16609]

Pathway: AMP biosynthesis via salvage pathway (purine metabolism) in Salibacterium qingdaonense.
